Cby3
Organism: Mus musculus (translated from human by orthology)
Evidence: text mining, prediction, high-throughput screens or automatic expansion of pathway diagrams; not curated as such by hand
Identifier: Q9CVN6
Protein name: Sperm annulus positioning complex subunit Chibby3

Text-mined or predicted regulation:
- Transcription factors without a cited paper, each regulates transcription of Cby3: Ctcf, E2f1 [PAZAR, DoRothEA confidence D]; Hnf4a [ENCODE-proximal, PAZAR, DoRothEA confidence D]